A KEGG organism pathway
Organism: Pseudosulfitobacter sp. DSM 107133
Derived from the reference map by orthology, which does not show that the pathway is active here.
Only part of this genome's gene assignments is listed here.

## Reaction sequence 1
1. L-Glutamate => gamma-L-Glutamyl-L-cysteine. ATP + L-Glutamate + L-Cysteine <=> ADP + Orthophosphate + gamma-L-Glutamyl-L-cysteine (R00894, EC 6.3.2.2). Catalysed by glutamate---cysteine ligase: egtA (DSM107133_02910).
2. gamma-L-Glutamyl-L-cysteine => Glutathione. ATP + gamma-L-Glutamyl-L-cysteine + Glycine <=> ADP + Orthophosphate + Glutathione (R00497, EC 6.3.2.3). Catalysed by glutathione synthase: gshB (DSM107133_00406).

## Further reactions
- NADPH + Glutathione disulfide => NADP+ + Glutathione. 2 Glutathione + NADP+ <=> Glutathione disulfide + NADPH + H+ (R00115, EC 1.8.1.7). Catalysed by glutathione reductase (NADPH): garB (DSM107133_01199).
- Cys-Gly => Glycine + L-Cysteine. Cys-Gly + H2O <=> L-Cysteine + Glycine (R00899, EC 3.4.11.1). Catalysed by leucyl aminopeptidase: pepA_1 (DSM107133_01805), pepA_2 (DSM107133_03495).
- R-S-Cysteinylglycine => S-Substituted L-cysteine + Glycine. R-S-Cysteinylglycine + H2O <=> S-Substituted L-cysteine + Glycine (R04951, EC 3.4.11.1). Catalysed by leucyl aminopeptidase: pepA_1, pepA_2.
- Glutathione <=> Cys-Gly + 5-Oxoproline (R11861, EC 4.3.2.7). Catalysed by glutathione-specific gamma-glutamylcyclotransferase: chaC (DSM107133_02848).
- NADP+ => NADPH. Isocitrate + NADP+ <=> 2-Oxoglutarate + CO2 + NADPH + H+ (R00267, EC 1.1.1.42). Catalysed by isocitrate dehydrogenase: icd_2 (DSM107133_02084).

Name of this pathway: Glutathione metabolism - Pseudosulfitobacter sp. DSM 107133
KEGG pathway psdm00480
Class: Metabolism > Metabolism of other amino acids

## Modules complete in this genome
- Glutathione biosynthesis, glutamate => glutathione (M00118)
